Organism: Candidatus Magnetobacterium bavaricum. Proteins placed by automatic annotation (unreviewed entries).

Sub-pathway: 5-phospho-alpha-D-ribose 1-diphosphate from D-ribose 5-phosphate (route I)
Step 1 of 1: ribose-phosphate diphosphokinase (EC 2.7.6.1). Genes: prs (MBAV_001988, A0A0F3GV22)
  D-ribose 5-phosphate + ATP = 5-phospho-alpha-D-ribose 1-diphosphate + AMP + H(+) [RHEA:15609]

Pathway: 5-phospho-alpha-D-ribose 1-diphosphate biosynthesis (metabolic intermediate biosynthesis) in Candidatus Magnetobacterium bavaricum.
